One subsystem of iTO977_v1.00_raven (YeastsModels), a genome-scale metabolic model of Saccharomyces cerevisiae S288C: 11 reactions.

1. Riboflavin kinase, EC 2.7.1.26
   ATP + riboflavin → ADP + FMN  (mitochondrion)

2. FAD synthetase, EC 2.7.7.2
   ATP + FMN → FAD + diphosphate  (mitochondrion)

3. GTP cyclohydrolase-2, EC 3.5.4.25
   GTP → 2,5-diamino-6-hydroxy-4-(5'-phosphoribosylamino)-pyrimidine + diphosphate + formate  (cytoplasm)

4. 5-amino-6-(5-phosphoribosylamino)uracil reductase, EC 3.5.4.26
   2,5-diamino-6-hydroxy-4-(5'-phosphoribosylamino)-pyrimidine → 5-amino-6-(5-phosphoribosylamino)uracil + NH3  (cytoplasm)

5. 5-amino-6-(5-phosphoribosylamino)uracil reductase, EC 1.1.1.193
   5-amino-6-(5-phosphoribosylamino)uracil + NADPH → 5-amino-6-(5'-phosphoribitylamino)uracil + NADP(+)  (cytoplasm)

6. Pyrimidine phosphatase
   5-amino-6-(5'-phosphoribitylamino)uracil → 4-(1-D-ribitylamino)-5-amino-2,6-dihydroxypyrimidine + phosphate  (cytoplasm)

7. Riboflavin synthase alpha chain, EC 2.5.1.9
   3,4-dihydroxy-2-butanone 4-phosphate + 4-(1-D-ribitylamino)-5-amino-2,6-dihydroxypyrimidine → 6,7-dimethyl-8-(1-D-ribityl)lumazine + phosphate  (cytoplasm)

8. 3,4-dihydroxy-2-butanone-4-phosphate synthase
   D-ribulose 5-phosphate → 3,4-dihydroxy-2-butanone 4-phosphate + formate  (cytoplasm)

9. FAD synthetase, EC 2.7.7.2
   ATP + FMN → FAD + diphosphate  (cytoplasm)

10. Riboflavin kinase, EC 2.7.1.26
   ATP + riboflavin → ADP + FMN  (cytoplasm)

11. Acid phosphatase PHO11, EC 3.1.3.2
   FMN → phosphate + riboflavin  (cytoplasm)

Subsystem: Riboflavin metabolism